DTDP-L-rhamnose biosynthesis in Janthinobacterium tructae

Class: Carbohydrate biosynthesis. Proteins placed by automatic annotation (unreviewed entries).

Member: dTDP-4-dehydrorhamnose 3,5-epimerase (EC 5.1.3.13). Genes: rfbC (FJQ89_16120, A0A4Y6RGQ5)
  dTDP-4-dehydro-6-deoxy-alpha-D-glucose = dTDP-4-dehydro-beta-L-rhamnose [RHEA:16969]
Member: dTDP-4-dehydrorhamnose reductase (EC 1.1.1.133). Genes: rfbD (FJQ89_16125, A0A4Y6RH78)
  dTDP-beta-L-rhamnose + NADP(+) = dTDP-4-dehydro-beta-L-rhamnose + NADPH + H(+) [RHEA:21796]
